Organism: Solanum tuberosum
Source: MapMan bin assignment (PLAZA 5.0)

Genes assigned to this bin (3):
- PGSC0003DMG400031737
- PGSC0003DMG400042474
- PGSC0003DMG400013361

MapMan bin: Phytohormone action > signalling peptides > NCRP (non-cysteine-rich-peptide) category > TDL-peptide activity > TDL-precursor polypeptide
Identifier: 11.10.1.7.1
Parent bin: Phytohormone action > signalling peptides > NCRP (non-cysteine-rich-peptide) category > TDL-peptide activity
